Urate degradation in Hibiscus syriacus

Class: Purine metabolism. Proteins placed by automatic annotation (unreviewed entries).

Sub-pathway: (S)-allantoin from urate
Step 1 of 3: factor independent urate hydroxylase (EC 1.7.3.3). Genes: F3Y22_tig00117021pilonHSYRG00094 (A0A6A2X190), F3Y22_tig00000340pilonHSYRG01478 (A0A6A3D5C5)
  urate + O2 + H2O = 5-hydroxyisourate + H2O2 [RHEA:21368]
